Organism: Ananas comosus
Source: MapMan bin assignment (PLAZA 5.0)

Genes assigned to this bin (1):
- LOC109727643 (membrane protein of ER body-like protein)

MapMan bin: Solute transport > carrier-mediated transport > VIT family > metal cation transporter (MEB)
Identifier: 24.2.12.2
Parent bin: Solute transport > carrier-mediated transport > VIT family
